Organism: Solanum pennellii
Source: SpennelliiCyc enzyme list, placed on PMN pathways by enzyme name (computationally predicted pathway/genome database)

Reactions in order:
1. 4-coumarate + coenzyme A + ATP => (E)-4-coumaroyl-CoA + AMP + diphosphate (EC 6.2.1.12)
   enzyme: 4-coumarate--CoA ligase, encoded by Sopen12g021460, Sopen07g004250, Sopen07g017480, Sopen02g025980, Sopen02g025990, Sopen02g026000, Sopen03g005740, Sopen03g027780, Sopen03g036780, Sopen05g027680, Sopen06g025930
2. 3 H+ + (E)-4-coumaroyl-CoA + 3 malonyl-CoA => naringenin chalcone + 3 CO2 + 4 coenzyme A (EC 2.3.1.74)
   enzyme: naringenin-chalcone synthase, encoded by Sopen12g032900, Sopen12g032910, Sopen09g034440, Sopen05g031680, Sopen05g032070, Sopen06g013590
3. naringenin chalcone => (2S)-naringenin (EC 5.5.1.6)
   enzyme: Chalcone isomerase, encoded by Sopen06g035650, Sopen07g030290, Sopen05g006080, Sopen05g006090, Sopen05g030780
4. (2S)-naringenin + 2-oxoglutarate + dioxygen => (+)-dihydrokaempferol + succinate + CO2 (EC 1.14.11.9)
   no enzyme is linked to this step in the database
5. 4 H+ + (E)-4-coumaroyl-CoA + 3 malonyl-CoA + NADPH => isoliquiritigenin + 4 coenzyme A + 3 CO2 + NADP+ + H2O (EC 2.3.1.170)
   no enzyme is linked to this step in the database
   follows step 1

Genes (22): Sopen12g021460, Sopen07g004250, Sopen07g017480, Sopen02g025980, Sopen02g025990, Sopen02g026000, Sopen03g005740, Sopen03g027780, Sopen03g036780, Sopen05g027680, Sopen06g025930, Sopen12g032900, Sopen12g032910, Sopen09g034440, Sopen05g031680, Sopen05g032070, Sopen06g013590, Sopen06g035650, Sopen07g030290, Sopen05g006080, Sopen05g006090, Sopen05g030780

This is the pathway flavonoid biosynthesis

Identifier: PWY1F-FLAVSYN
Synonyms: flavonoid biosynthesis
Pathway class: Flavonoid Biosynthesis
Linked pathways: 4-coumarate -> phenylpropanoid biosynthesis, initial reactions; (+)-dihydrokaempferol -> flavonol biosynthesis -> leucopelargonidin and leucocyanidin biosynthesis
Evidence in the reference record: experimental
References: PMID 10536025

Summary (from the reference record of this pathway):
Flavonoids are secondary metabolites formed from phenylpropanoid and fatty acid derivatives and have important functions, acting as UV-B protectors [PMID 11724379], attractors of pollinators and seed dispersers, insect feeding attractors, anti-feedants, signal molecules in legume-rhizobium bacteria interactions [PMID 3738520], and fungicides. Flavonoids have also received a lot of attention due to their effect of human health. In some plant species, flavonoids are required for fertility, but this is not the case in Arabidopsis [PMID 8672888]. Biosynthesis is thought to occur in the cytoplasm through enzymes that are associated with the endoplasmatic reticulum membranes [PMID 3321063] where the enzymes form a large, macromolecular complex [PMID 10536025]. The structure of the major flavonoids in Arabidopsis have recently been described [PMID 10514319]. Under greenhouse conditions, only kaempferol glycosides accumulate in Arabidopsis. With higher UV exposure, quercetin metabolites can be detected as well [PMID 10514319]. Most flavonoids accumulate in the vacuole, the cuticular wax and in the cell wall [PMID 10975502]. Flavonoids constitute a relatively diverse family of aromatic molecules that are derived from Phenylalanine and malonyl-coenzyme A (CoA; via the fatty acidic pathway). [PMID 11402179] There are six major subgroups found in most higher plants: the chalcones, flavones, flavonols, flavandiols, anthocyanins, and condensed tannins (proanthocyanidins); a seventh group, the aurones, are not ubiquitos. Isoflavonoids are found mostly in legumes but also in a small number of non-legume plants and another specialized form of flavonoids, the phlobaphenes (monomers: 3-deoxyanthocyanins), have been detected in only a few species so far. Stilbenes, closely related to flavonoids, are synthesized by yet another group of unrelated species.
